A KEGG organism pathway
Organism: Alkalitalea saponilacus (Prokaryotes > Bacteria > Bacteroidota > Alkalitalea)
Projected from a reference pathway through KEGG orthologs, so not all of it need apply to this organism.
Only part of this genome's gene assignments is listed here.

## Reaction sequence 1
1. L-Aspartate => 4-Phospho-L-aspartate. ATP + L-Aspartate <=> ADP + 4-Phospho-L-aspartate (R00480, EC 2.7.2.4). Catalysed by aspartate kinase: CDL62_04115, CDL62_05235; bifunctional aspartokinase / homoserine dehydrogenase 1: CDL62_01900.
2. 4-Phospho-L-aspartate => L-Aspartate 4-semialdehyde. L-Aspartate 4-semialdehyde + Orthophosphate + NADP+ <=> 4-Phospho-L-aspartate + NADPH + H+ (R02291, EC 1.2.1.11). Catalysed by aspartate-semialdehyde dehydrogenase: CDL62_09365.
3. L-Aspartate 4-semialdehyde => (2S,4S)-4-Hydroxy-2,3,4,5-tetrahydrodipicolinate. L-Aspartate 4-semialdehyde + Pyruvate <=> (2S,4S)-4-Hydroxy-2,3,4,5-tetrahydrodipicolinate + H2O (R10147, EC 4.3.3.7). Catalysed by 4-hydroxy-tetrahydrodipicolinate synthase: CDL62_03500.
4. (2S,4S)-4-Hydroxy-2,3,4,5-tetrahydrodipicolinate => 2,3,4,5-Tetrahydrodipicolinate. 2,3,4,5-Tetrahydrodipicolinate + NAD+ + H2O <=> (2S,4S)-4-Hydroxy-2,3,4,5-tetrahydrodipicolinate + NADH + H+ (R04198, EC 1.17.1.8). Catalysed by 4-hydroxy-tetrahydrodipicolinate reductase: dapB (CDL62_17865). Alternatively: 2,3,4,5-Tetrahydrodipicolinate + NADP+ + H2O <=> (2S,4S)-4-Hydroxy-2,3,4,5-tetrahydrodipicolinate + NADPH + H+ (R04199, EC 1.17.1.8). Catalysed by 4-hydroxy-tetrahydrodipicolinate reductase: dapB.
5. 2,3,4,5-Tetrahydrodipicolinate <=> LL-2,6-Diaminoheptanedioate. LL-2,6-Diaminoheptanedioate + 2-Oxoglutarate <=> 2,3,4,5-Tetrahydrodipicolinate + L-Glutamate + H2O (R07613, EC 2.6.1.83). Catalysed by LL-diaminopimelate aminotransferase: CDL62_02665.
6. LL-2,6-Diaminoheptanedioate <=> meso-2,6-Diaminoheptanedioate (R02735, EC 5.1.1.7). Catalysed by diaminopimelate epimerase: CDL62_14185.
7. meso-2,6-Diaminoheptanedioate => L-Lysine. meso-2,6-Diaminoheptanedioate <=> L-Lysine + CO2 (R00451, EC 4.1.1.20). Catalysed by diaminopimelate decarboxylase: lysA (CDL62_05230).

## Reaction sequence 2 (genes listed for only part of it)
1. L-Aspartate => 4-Phospho-L-aspartate. Reaction R00480 (CDL62_04115, CDL62_05235, CDL62_01900), as in step 1 of reaction sequence 1.
2. 4-Phospho-L-aspartate => L-Aspartate 4-semialdehyde. Reaction R02291 (CDL62_09365), as in step 2 of reaction sequence 1.
3. L-Aspartate 4-semialdehyde => (2S,4S)-4-Hydroxy-2,3,4,5-tetrahydrodipicolinate. Reaction R10147 (CDL62_03500), as in step 3 of reaction sequence 1.
4. (2S,4S)-4-Hydroxy-2,3,4,5-tetrahydrodipicolinate => 2,3,4,5-Tetrahydrodipicolinate. Reaction R04198 (dapB), as in step 4 of reaction sequence 1. Alternatively: Reaction R04199 (dapB), as in step 4 of reaction sequence 1.
5. 2,3,4,5-Tetrahydrodipicolinate => N-Succinyl-2-L-amino-6-oxoheptanedioate. Succinyl-CoA + 2,3,4,5-Tetrahydrodipicolinate + H2O <=> CoA + N-Succinyl-2-L-amino-6-oxoheptanedioate (R04365, EC 2.3.1.117). Catalysed by 2,3,4,5-tetrahydropyridine-2,6-dicarboxylate N-succinyltransferase: CDL62_07445.
6. N-Succinyl-2-L-amino-6-oxoheptanedioate <=> N-Succinyl-LL-2,6-diaminoheptanedioate. N-Succinyl-LL-2,6-diaminoheptanedioate + 2-Oxoglutarate <=> N-Succinyl-2-L-amino-6-oxoheptanedioate + L-Glutamate (R04475, EC 2.6.1.17). Catalysed by acetylornithine/N-succinyldiaminopimelate aminotransferase: CDL62_05610.
7. N-Succinyl-LL-2,6-diaminoheptanedioate => LL-2,6-Diaminoheptanedioate. Reaction R02734.
8. LL-2,6-Diaminoheptanedioate <=> meso-2,6-Diaminoheptanedioate. Reaction R02735 (CDL62_14185), as in step 6 of reaction sequence 1.
9. meso-2,6-Diaminoheptanedioate => L-Lysine. Reaction R00451 (lysA), as in step 7 of reaction sequence 1.

## Further reactions
L-2-Amino-6-oxoheptanedioate <=> meso-2,6-Diaminoheptanedioate. meso-2,6-Diaminoheptanedioate + NADP+ + H2O <=> L-2-Amino-6-oxoheptanedioate + Ammonia + NADPH + H+ (R02755, EC 1.4.1.16). Catalysed by diaminopimelate dehydrogenase: CDL62_00300.
meso-2,6-Diaminoheptanedioate => UDP-N-acetylmuramoyl-L-alanyl-gamma-D-glutamyl-meso-2,6-diaminopimelate. ATP + UDP-N-acetylmuramoyl-L-alanyl-D-glutamate + meso-2,6-Diaminoheptanedioate <=> ADP + Orthophosphate + UDP-N-acetylmuramoyl-L-alanyl-gamma-D-glutamyl-meso-2,6-diaminopimelate (R02788, EC 6.3.2.13). Catalysed by UDP-N-acetylmuramoyl-L-alanyl-D-glutamate--2,6-diaminopimelate ligase: CDL62_04205.
UDP-N-acetylmuramoyl-L-alanyl-gamma-D-glutamyl-meso-2,6-diaminopimelate => UDP-N-acetylmuramoyl-L-alanyl-D-glutamyl-6-carboxy-L-lysyl-D-alanyl-D-alanine. ATP + UDP-N-acetylmuramoyl-L-alanyl-gamma-D-glutamyl-meso-2,6-diaminopimelate + D-Alanyl-D-alanine <=> ADP + Orthophosphate + UDP-N-acetylmuramoyl-L-alanyl-D-glutamyl-6-carboxy-L-lysyl-D-alanyl-D-alanine (R04617, EC 6.3.2.10). Catalysed by Alr-MurF fusion protein: CDL62_02510; UDP-N-acetylmuramoyl-tripeptide--D-alanyl-D-alanine ligase: CDL62_11250.
L-Homoserine <=> L-Aspartate 4-semialdehyde. L-Homoserine + NAD+ <=> L-Aspartate 4-semialdehyde + NADH + H+ (R01773, EC 1.1.1.3). Catalysed by homoserine dehydrogenase: CDL62_02875; bifunctional aspartokinase / homoserine dehydrogenase 1: CDL62_01900.
L-Homoserine <=> L-Aspartate 4-semialdehyde. L-Homoserine + NADP+ <=> L-Aspartate 4-semialdehyde + NADPH + H+ (R01775, EC 1.1.1.3). Catalysed by homoserine dehydrogenase: CDL62_02875; bifunctional aspartokinase / homoserine dehydrogenase 1: CDL62_01900.

This pathway is Lysine biosynthesis - Alkalitalea saponilacus.
KEGG pathway asx00300
Class: Metabolism > Amino acid metabolism

## Modules complete in this genome
Lysine biosynthesis, DAP dehydrogenase pathway, aspartate => lysine (M00526)
Lysine biosynthesis, DAP aminotransferase pathway, aspartate => lysine (M00527)
